Psteckii (Penicillium-GEMs): Phenylalanine metabolism
Organism: Penicillium steckii
7 reactions and 11 genes.
The model file names no subsystems; reactions are grouped by the subsystem or pathway that their identifiers have in BiGG, VMH, KEGG or MetaCyc, so a group may be only a fragment of its pathway.

reaction | equation | compartment | EC | gene rule | PMID
COUMARATE-REDUCTASE-RXN: no name COUMARATE-REDUCTASE-RXN | NAD+ + melilotate <=> H+ + NADH + 2-coumarate | CCO-CYTOSOL | - | PENSP13T00000002220 or PENSP13T00000008586 | -
HIPPURATE-HYDROLASE-RXN: no name HIPPURATE-HYDROLASE-RXN | H2O + hippurate => glycine + benzoate | CCO-CYTOSOL | - | PENSP13T00000003205 or PENSP13T00000005899 | -
PHEAMINOTRANS-RXN: no name PHEAMINOTRANS-ENZRXN | 2-oxo-3-phenylpropanoate + L-glutamate <=> 2-oxoglutarate + L-phenylalanine | CCO-CYTOSOL | - | PENSP13T00000002583 or PENSP13T00000005964 | -
PHENYLALANINE-2-MONOOXYGENASE-RXN: no name PHENYLALANINE-2-MONOOXYGENASE-RXN | L-phenylalanine + oxygen => 2-phenylacetamide + H2O + CO2 | CCO-CYTOSOL | - | PENSP13T00000003486 | -
RXN-12492: no name RXN-12492 | H2O + 2-phenylacetamide <=> ammonium + phenylacetate | CCO-CYTOSOL | - | PENSP13T00000004271 | -
RXN-12489: no name RXN-12489 | phenylacetate + NADH + oxygen + H+ => H2O + NAD+ + 2-hydroxyphenylacetate | CCO-CYTOSOL | - | PENSP13T00000003162 or PENSP13T00000005841 | -
RXN-17130: no name RXN-17130 | L-phenylalanine + H2O + oxygen => H+ + hydrogen peroxide + 2-oxo-3-phenylpropanoate + ammonia | CCO-CYTOSOL | - | PENSP13T00000006288 | -